Terpenoid backbone biosynthesis - Brevibacillus brevis
KEGG pathway bbe00900
Organism: Brevibacillus brevis (Prokaryotes > Bacteria > Bacilli > Brevibacillus)
Derived from the reference map by orthology, which does not show that the pathway is active here.
Class: Metabolism > Metabolism of terpenoids and polyketides

Terpenoids, also known as isoprenoids, are a large class of natural products consisting of isoprene (C5) units. There are two biosynthetic pathways, the mevalonate pathway and the non-mevalonate pathway or the MEP/DOXP pathway, for the terpenoid building blocks: isopentenyl diphosphate (IPP) and dimethylallyl diphosphate (DMAPP). The action of prenyltransferases then generates higher-order building blocks: geranyl diphosphate (GPP), farsenyl diphosphate (FPP), and geranylgeranyl diphosphate (GGPP), which are the precursors of monoterpenoids (C10), sesquiterpenoids (C15), and diterpenoids (C20), respectively. Condensation of these building blocks gives rise to the precursors of sterols (C30) and carotenoids (C40). The MEP/DOXP pathway is absent in higher animals and fungi, but in green plants the MEP/DOXP and mevalonate pathways co-exist in separate cellular compartments. The MEP/DOXP pathway, operating in the plastids, is responsible for the formation of essential oil monoterpenes and linalyl acetate, some sesquiterpenes, diterpenes, and carotenoids and phytol. The mevalonate pathway, operating in the cytosol, gives rise to triterpenes, sterols, and most sesquiterpenes.

C5 isoprenoid biosynthesis, non-mevalonate pathway (module M00096, complete in this genome)
1) D-Glyceraldehyde 3-phosphate + Pyruvate <=> 1-Deoxy-D-xylulose 5-phosphate. Pyruvate + D-Glyceraldehyde 3-phosphate <=> 1-Deoxy-D-xylulose 5-phosphate + CO2 (R05636, EC 2.2.1.7). Catalysed by 1-deoxy-D-xylulose-5-phosphate synthase: dxs (BBR47_23420).
2) 1-Deoxy-D-xylulose 5-phosphate => 2-C-Methyl-D-erythritol 4-phosphate. 2-C-Methyl-D-erythritol 4-phosphate + NADP+ <=> 1-Deoxy-D-xylulose 5-phosphate + NADPH + H+ (R05688, EC 1.1.1.267). Catalysed by 1-deoxy-D-xylulose-5-phosphate reductoisomerase: dxr (BBR47_34420).
3) 2-C-Methyl-D-erythritol 4-phosphate => 4-(Cytidine 5'-diphospho)-2-C-methyl-D-erythritol. 2-C-Methyl-D-erythritol 4-phosphate + CTP <=> 4-(Cytidine 5'-diphospho)-2-C-methyl-D-erythritol + Diphosphate (R05633, EC 2.7.7.60). Catalysed by 2-C-methyl-D-erythritol 4-phosphate cytidylyltransferase: ispD (BBR47_01940).
4) 4-(Cytidine 5'-diphospho)-2-C-methyl-D-erythritol => 2-Phospho-4-(cytidine 5'-diphospho)-2-C-methyl-D-erythritol. 4-(Cytidine 5'-diphospho)-2-C-methyl-D-erythritol + ATP <=> 2-Phospho-4-(cytidine 5'-diphospho)-2-C-methyl-D-erythritol + ADP (R05634, EC 2.7.1.148). Catalysed by 4-diphosphocytidyl-2-C-methyl-D-erythritol kinase: ispE (BBR47_00930).
5) 2-Phospho-4-(cytidine 5'-diphospho)-2-C-methyl-D-erythritol => 2-C-Methyl-D-erythritol 2,4-cyclodiphosphate. 2-Phospho-4-(cytidine 5'-diphospho)-2-C-methyl-D-erythritol <=> 2-C-Methyl-D-erythritol 2,4-cyclodiphosphate + CMP (R05637, EC 4.6.1.12). Catalysed by 2-C-methyl-D-erythritol 2,4-cyclodiphosphate synthase: ispF (BBR47_01950).
6) 2-C-Methyl-D-erythritol 2,4-cyclodiphosphate => 1-Hydroxy-2-methyl-2-butenyl 4-diphosphate. 2-C-Methyl-D-erythritol 2,4-cyclodiphosphate + 2 Reduced ferredoxin <=> 1-Hydroxy-2-methyl-2-butenyl 4-diphosphate + H2O + 2 Oxidized ferredoxin (R08689, EC 1.17.7.1). Catalysed by (E)-4-hydroxy-3-methylbut-2-enyl-diphosphate synthase: ispG (BBR47_34400). Alternatively: 1-Hydroxy-2-methyl-2-butenyl 4-diphosphate + H2O + Oxidized flavodoxin <=> 2-C-Methyl-D-erythritol 2,4-cyclodiphosphate + Reduced flavodoxin (R10859, EC 1.17.7.3). Catalysed by (E)-4-hydroxy-3-methylbut-2-enyl-diphosphate synthase: ispG.
7) 1-Hydroxy-2-methyl-2-butenyl 4-diphosphate => Isopentenyl diphosphate. 1-Hydroxy-2-methyl-2-butenyl 4-diphosphate + 2 Reduced ferredoxin + 2 H+ <=> Isopentenyl diphosphate + 2 Oxidized ferredoxin + H2O (R05884, EC 1.17.7.4). Catalysed by 4-hydroxy-3-methylbut-2-en-1-yl diphosphate reductase: ispH (BBR47_49230).
8) Isopentenyl diphosphate <=> Dimethylallyl diphosphate (R01123, EC 5.3.3.2). Catalysed by isopentenyl-diphosphate Delta-isomerase: fni (BBR47_24440).

C10-C20 isoprenoid biosynthesis, bacteria (module M00364, complete in this genome)
1) Dimethylallyl diphosphate + Isopentenyl diphosphate => Geranyl diphosphate. Dimethylallyl diphosphate + Isopentenyl diphosphate <=> Diphosphate + Geranyl diphosphate (R01658, EC 2.5.1.1). Catalysed by geranylgeranyl diphosphate synthase, type II: ispA (BBR47_23400).
2) Geranyl diphosphate + Isopentenyl diphosphate => trans,trans-Farnesyl diphosphate. Geranyl diphosphate + Isopentenyl diphosphate <=> Diphosphate + trans,trans-Farnesyl diphosphate (R02003, EC 2.5.1.10). Catalysed by geranylgeranyl diphosphate synthase, type II: ispA.
3) trans,trans-Farnesyl diphosphate + Isopentenyl diphosphate => Geranylgeranyl diphosphate. trans,trans-Farnesyl diphosphate + Isopentenyl diphosphate <=> Diphosphate + Geranylgeranyl diphosphate (R02061, EC 2.5.1.29). Catalysed by geranylgeranyl diphosphate synthase, type II: ispA.

Further reactions
  Acetyl-CoA <=> Acetoacetyl-CoA. 2 Acetyl-CoA <=> CoA + Acetoacetyl-CoA (R00238, EC 2.3.1.9). Catalysed by acetyl-CoA C-acetyltransferase: BBR47_16650, BBR47_21950, BBR47_49980, BBR47_54580, mmgA (BBR47_54990).
  trans-Anhydromevalonate 5-phosphate => Isopentenyl phosphate. trans-Anhydromevalonate 5-phosphate <=> Isopentenyl phosphate + CO2 (R12895, EC 4.1.1.126). Catalysed by flavin prenyltransferase: BBR47_24650.
  1-Hydroxy-2-methyl-2-butenyl 4-diphosphate => Dimethylallyl diphosphate. Dimethylallyl diphosphate + 2 Oxidized ferredoxin + H2O <=> 1-Hydroxy-2-methyl-2-butenyl 4-diphosphate + 2 Reduced ferredoxin + 2 H+ (R08210, EC 1.17.7.4). Catalysed by 4-hydroxy-3-methylbut-2-en-1-yl diphosphate reductase: ispH.
  trans,trans-Farnesyl diphosphate => di-trans,poly-cis-Undecaprenyl diphosphate. trans,trans-Farnesyl diphosphate + 8 Isopentenyl diphosphate <=> di-trans,poly-cis-Undecaprenyl diphosphate + 8 Diphosphate (R06447, EC 2.5.1.31). Catalysed by undecaprenyl diphosphate synthase: uppS (BBR47_34440).
  trans,trans-Farnesyl diphosphate => all-trans-Heptaprenyl diphosphate. trans,trans-Farnesyl diphosphate + 4 Isopentenyl diphosphate <=> all-trans-Heptaprenyl diphosphate + 4 Diphosphate (R09247, EC 2.5.1.30). Catalysed by heptaprenyl diphosphate synthase component 1: hepS (BBR47_24620); heptaprenyl diphosphate synthase component 2: hepB (BBR47_24670).

Compounds on the reference map, across all species
Pyruvate; Acetyl-CoA; D-Glyceraldehyde 3-phosphate; Isopentenyl diphosphate; Dimethylallyl diphosphate; Acetoacetyl-CoA; Geranyl diphosphate; Geranylgeranyl diphosphate; (S)-3-Hydroxy-3-methylglutaryl-CoA; (R)-Mevalonate; trans,trans-Farnesyl diphosphate; (R)-5-Phosphomevalonate; (2E,6E)-Farnesol; (R)-5-Diphosphomevalonate; all-trans-Hexaprenyl diphosphate; cis-1,4-Polyisoprene; 2-trans,6-trans-Farnesal; all-trans-Nonaprenyl diphosphate; all-trans-Octaprenyl diphosphate; all-trans-Heptaprenyl diphosphate; Protein C-terminal S-farnesyl-L-cysteine; di-trans,poly-cis-Undecaprenyl diphosphate; Protein C-terminal S-farnesyl-L-cysteine methyl ester; Phytyl diphosphate; ditrans,polycis-Polyprenyl diphosphate; Polyprenol; 2-C-Methyl-D-erythritol 4-phosphate; 4-(Cytidine 5'-diphospho)-2-C-methyl-D-erythritol; 2-Phospho-4-(cytidine 5'-diphospho)-2-C-methyl-D-erythritol; 1-Deoxy-D-xylulose 5-phosphate; 2-C-Methyl-D-erythritol 2,4-cyclodiphosphate; 1-Hydroxy-2-methyl-2-butenyl 4-diphosphate; Isoprene; 2-cis,6-trans-Farnesyl diphosphate; all-trans-Decaprenyl diphosphate; trans,octacis-Decaprenyl diphosphate; Farnesylcysteine; 2-cis,6-cis-Farnesyl diphosphate; tritrans,heptacis-Undecaprenyl diphosphate; trans,polycis-Polyprenyl diphosphate; S-Farnesyl protein; trans,trans-Farnesyl phosphate; Isopentenyl phosphate; (R)-Mevalonate 3-phosphate; (R)-Mevalonate 3,5-bisphosphate; trans-Anhydromevalonate 5-phosphate

Modules complete in this genome
  C10-C20 isoprenoid biosynthesis, bacteria (M00364)
  C5 isoprenoid biosynthesis, non-mevalonate pathway (M00096)

Related pathways
  Glycolysis / Gluconeogenesis; Ubiquinone and other terpenoid-quinone biosynthesis; Cysteine and methionine metabolism; Carotenoid biosynthesis
